Organism: Liparis tanakae. Proteins placed by automatic annotation (unreviewed entries).

Sub-pathway: pyruvate from L-alanine
Step 1 of 1: alanine transaminase (EC 2.6.1.2). Genes: GPT (EYF80_067349, A0A4Z2E1D2), gpt2l_3 (EYF80_065137, A0A4Z2E7H5), gpt2l_1 (EYF80_029866, A0A4Z2H359), gpt2l_2 (EYF80_022290, A0A4Z2HR62), GPT2 (EYF80_014154, A0A4Z2IDW5)
  L-alanine + 2-oxoglutarate = pyruvate + L-glutamate [RHEA:19453]

Pathway: L-alanine degradation via transaminase pathway (amino-acid degradation) in Liparis tanakae.
